MapMan bin: Lipid metabolism > fatty acid biosynthesis > mitochondrial fatty acid synthase (mtFAS) system > acyl carrier protein (mtACP)
Species: Lactuca sativa
Database: MapMan bin assignment (PLAZA 5.0)
Identifier: 5.1.5.1
Parent bin: Lipid metabolism > fatty acid biosynthesis > mitochondrial fatty acid synthase (mtFAS) system

Genes assigned to this bin (3):
- Lsat_1_v5_gn_0_14661
- Lsat_1_v5_gn_4_38561
- Lsat_1_v5_gn_1_130141
